# RNA processing > RNA modification > tRNA methylation > tRNA uridine-methyltransferase (TRM2)

Organism: Olea europaea
Source: MapMan bin assignment (PLAZA 5.0)

Genes assigned to this bin (3):
- Oeu002863.1
- Oeu002862.1
- Oeu052821.2

Identifier: 16.5.7.7
Parent bin: RNA processing > RNA modification > tRNA methylation
